Organism: Rubellimicrobium rubrum. Proteins placed by automatic annotation (unreviewed entries).

Member: acyl phosphate:glycerol-3-phosphate acyltransferase (EC 2.3.1.275). Genes: plsY (FHG66_14445, A0A5C4MSL4)
  an acyl phosphate + sn-glycerol 3-phosphate = a 1-acyl-sn-glycero-3-phosphate + phosphate [RHEA:34075]
Member: phosphate acyltransferase (EC 2.3.1.274). Genes: plsX (FHG66_00130, A0A5C4N8Z5)
  a fatty acyl-[ACP] + phosphate = an acyl phosphate + holo-[ACP] [RHEA:42292]

Pathway: phospholipid metabolism (lipid metabolism) in Rubellimicrobium rubrum.
